A KEGG organism pathway
Organism: Aeropyrum camini (Prokaryotes > Archaea > Thermoproteota > Aeropyrum)
Genes are placed on KEGG's reference pathway by orthology. The organism may not use every step.
Only part of this genome's gene assignments is listed here.

Reactions
- Formamide => Ammonia. Formamide + H2O <=> Formate + Ammonia (R00524, EC 3.5.1.49). Catalysed by formamidase: ACAM_0407.
- 3-Cyano-L-alanine => gamma-Glutamyl-beta-cyanoalanine. 3-Cyano-L-alanine + L-Glutamate <=> gamma-Glutamyl-beta-cyanoalanine + H2O (R03970, EC 2.3.2.2). Catalysed by gamma-glutamyltranspeptidase / glutathione hydrolase: ggt (ACAM_0107).
- 3-Aminopropiononitrile => gamma-Glutamyl-beta-aminopropiononitrile. 3-Aminopropiononitrile + L-Glutamate <=> gamma-Glutamyl-beta-aminopropiononitrile + H2O (R03971, EC 2.3.2.2). Catalysed by gamma-glutamyltranspeptidase / glutathione hydrolase: ggt.
- Glycine <=> L-Serine. 5,10-Methylenetetrahydrofolate + Glycine + H2O <=> Tetrahydrofolate + L-Serine (R00945, EC 2.1.2.1). Catalysed by glycine hydroxymethyltransferase: glyA (ACAM_1229).

Name of this pathway: Cyanoamino acid metabolism - Aeropyrum camini
KEGG pathway acj00460
Class: Metabolism > Metabolism of other amino acids
